Ectoine biosynthesis in Enterovibrio norvegicus FF-454

Class: Amine and polyamine biosynthesis. Proteins placed by automatic annotation (unreviewed entries).

Sub-pathway: L-ectoine from L-aspartate 4-semialdehyde
Step 1 of 3: diaminobutyrate--2-oxoglutarate transaminase (EC 2.6.1.76). Genes: A1OK_12195 (A0A1E5C3F7)
  L-2,4-diaminobutanoate + 2-oxoglutarate = L-aspartate 4-semialdehyde + L-glutamate [RHEA:11160]
Step 2 of 3: diaminobutyrate acetyltransferase (EC 2.3.1.178). Genes: ectA (A1OK_12190, A0A1E5C3P7)
  L-2,4-diaminobutanoate + acetyl-CoA = (2S)-4-acetamido-2-aminobutanoate + CoA + H(+) [RHEA:16901]
Step 3 of 3: ectoine synthase (EC 4.2.1.108). Genes: ectC (A1OK_12200, A0A1E5C3I8)
  (2S)-4-acetamido-2-aminobutanoate = L-ectoine + H2O [RHEA:17281]
